# Biotin metabolism - Celerinatantimonas diazotrophica
KEGG pathway cdiz00780
Organism: Celerinatantimonas diazotrophica (Prokaryotes > Bacteria > other Gammaproteobacteria > Celerinatantimonas)
Derived from the reference map by orthology, which does not show that the pathway is active here.
Class: Metabolism > Metabolism of cofactors and vitamins

Biotin (vitamin H or vitamin B7) is the essential cofactor of biotin-dependent carboxylases, such as pyruvate carboxylase and acetyl-CoA carboxylase. Mammals cannot synthesize biotin, while in bacteria, fungi, and plants it is synthesized from pimelate thioester through different pathways. In E. coli and many organisms, pimelate thioester is derived from malonyl-ACP. The pathway starts with the methylation to malonyl-ACP methyl ester, followed by the fatty acid chain elongation cycle to form pimeloyl-ACP methyl ester, which is then demethylated to form pimeloyl-ACP. Pimeloyl-ACP is converted to biotin through the final four steps in the biotin bicyclic ring assembly, which are conserved among biotin-producing organisms. In B. subtilis, biotin is derived from pimeloyl-ACP formed by oxidative cleavage of long-chain acyl-ACPs. Some bacteria synthesize biotin from pimeloyl-CoA derived from pimelate. Biotin is covalently attached to biotin-dependent carboxylase by biotin protein ligase, also known as holocarboxylase synthase in mammals, to form an active holocarboxylase. After degradation of the biotinylated carboxylase into biocytin, it is further degraded by biotinidase to release free biotin, which is recycled in holocarboxylase synthesis. Biotin is catabolized by beta-oxidation of the valeric acid side chain or oxidation of sulfur in the heterocyclic ring.

Biotin biosynthesis, pimeloyl-ACP/CoA => biotin (module M00123, complete in this genome)
1) Pimeloyl-[acyl-carrier protein] => 8-Amino-7-oxononanoate. Pimeloyl-[acyl-carrier protein] + L-Alanine <=> 8-Amino-7-oxononanoate + Acyl-carrier protein + CO2 (R10124, EC 2.3.1.47). Catalysed by 8-amino-7-oxononanoate synthase: bioF (CEDIAZO_03518).
2) New starting compound: Pimeloyl-CoA => 8-Amino-7-oxononanoate. Pimeloyl-CoA + L-Alanine <=> 8-Amino-7-oxononanoate + CoA + CO2 (R03210, EC 2.3.1.47). Catalysed by 8-amino-7-oxononanoate synthase: bioF.
3) 8-Amino-7-oxononanoate => 7,8-Diaminononanoate. S-Adenosyl-L-methionine + 8-Amino-7-oxononanoate <=> S-Adenosyl-4-methylthio-2-oxobutanoate + 7,8-Diaminononanoate (R03231, EC 2.6.1.62). Catalysed by adenosylmethionine---8-amino-7-oxononanoate aminotransferase: bioA (CEDIAZO_03520).
4) 7,8-Diaminononanoate => Dethiobiotin. ATP + 7,8-Diaminononanoate + CO2 <=> ADP + Orthophosphate + Dethiobiotin (R03182, EC 6.3.3.3). Catalysed by dethiobiotin synthetase: bioD1 (CEDIAZO_03516).
5) Dethiobiotin => Biotin. Dethiobiotin + Sulfur donor + 2 S-Adenosyl-L-methionine + 2 e- + 2 H+ <=> Biotin + 2 L-Methionine + 2 5'-Deoxyadenosine (R01078, EC 2.8.1.6). Catalysed by biotin synthase: bioB (CEDIAZO_03519).

Pimeloyl-ACP biosynthesis, BioC-BioH pathway, malonyl-ACP => pimeloyl-ACP (module M00572, partly present)
1) Malonyl-[acyl-carrier protein] => Malonyl-[acp] methyl ester. S-Adenosyl-L-methionine + Malonyl-[acyl-carrier protein] <=> S-Adenosyl-L-homocysteine + Malonyl-[acp] methyl ester (R09543, EC 2.1.1.197). Catalysed by malonyl-CoA O-methyltransferase: bioC (CEDIAZO_03517).
2) Malonyl-[acp] methyl ester => 3-Ketoglutaryl-[acp] methyl ester. Malonyl-[acp] methyl ester + Malonyl-[acyl-carrier protein] <=> 3-Ketoglutaryl-[acp] methyl ester + CO2 + Acyl-carrier protein (R10115, EC 2.3.1.179, 2.3.1.41). Catalysed by 3-oxoacyl-[acyl-carrier-protein] synthase I: fabB (CEDIAZO_02083); 3-oxoacyl-[acyl-carrier-protein] synthase II: fabF (CEDIAZO_01896).
3) 3-Ketoglutaryl-[acp] methyl ester => 3-Hydroxyglutaryl-[acp] methyl ester. 3-Ketoglutaryl-[acp] methyl ester + NADPH + H+ <=> 3-Hydroxyglutaryl-[acp] methyl ester + NADP+ (R10116, EC 1.1.1.100). Catalysed by 3-oxoacyl-[acyl-carrier protein] reductase: fabG_1 (CEDIAZO_00258), fabG_2 (CEDIAZO_00500), fabG_5 (CEDIAZO_01898).
4) 3-Hydroxyglutaryl-[acp] methyl ester => Enoylglutaryl-[acp] methyl ester. 3-Hydroxyglutaryl-[acp] methyl ester <=> Enoylglutaryl-[acp] methyl ester + H2O (R10117, EC 4.2.1.59). Catalysed by 3-hydroxyacyl-[acyl-carrier-protein] dehydratase: fabZ (CEDIAZO_01206).
5) Enoylglutaryl-[acp] methyl ester => Glutaryl-[acp] methyl ester. Reaction R10118. No gene is listed for this step.
6) Glutaryl-[acp] methyl ester => 3-Ketopimeloyl-[acp] methyl ester. Glutaryl-[acp] methyl ester + Malonyl-[acyl-carrier protein] <=> 3-Ketopimeloyl-[acp] methyl ester + CO2 + Acyl-carrier protein (R10119, EC 2.3.1.179, 2.3.1.41). Catalysed by 3-oxoacyl-[acyl-carrier-protein] synthase I: fabB; 3-oxoacyl-[acyl-carrier-protein] synthase II: fabF.
7) 3-Ketopimeloyl-[acp] methyl ester => 3-Hydroxypimeloyl-[acp] methyl ester. 3-Ketopimeloyl-[acp] methyl ester + NADPH + H+ <=> 3-Hydroxypimeloyl-[acp] methyl ester + NADP+ (R10120, EC 1.1.1.100). Catalysed by 3-oxoacyl-[acyl-carrier protein] reductase: fabG_1, fabG_2, fabG_5.
8) 3-Hydroxypimeloyl-[acp] methyl ester => Enoylpimeloyl-[acp] methyl ester. 3-Hydroxypimeloyl-[acp] methyl ester <=> Enoylpimeloyl-[acp] methyl ester + H2O (R10121, EC 4.2.1.59). Catalysed by 3-hydroxyacyl-[acyl-carrier-protein] dehydratase: fabZ.
9) Enoylpimeloyl-[acp] methyl ester => Pimeloyl-[acyl-carrier protein] methyl ester. Reaction R10122. No gene is listed for this step.
10) Pimeloyl-[acyl-carrier protein] methyl ester => Pimeloyl-[acyl-carrier protein]. Pimeloyl-[acyl-carrier protein] methyl ester + H2O <=> Pimeloyl-[acyl-carrier protein] + Methanol (R09725, EC 3.1.1.85). Catalysed by pimeloyl-[acyl-carrier protein] methyl ester esterase: bioH (CEDIAZO_00638).

Further reactions
8-Amino-7-(carboxyamino)nonanoate => Dethiobiotin. 8-Amino-7-(carboxyamino)nonanoate + ATP <=> Dethiobiotin + ADP + Orthophosphate (R12934, EC 6.3.3.3). Catalysed by dethiobiotin synthetase: bioD1.
Biotin => Biotinyl-5'-AMP. ATP + Biotin <=> Diphosphate + Biotinyl-5'-AMP (R01074, EC 6.3.4.15). Catalysed by BirA family transcriptional regulator, biotin operon repressor / biotin---[acetyl-CoA-carboxylase] ligase: birA (CEDIAZO_03481).
Biotinyl-5'-AMP => Holo-[carboxylase]. Biotinyl-5'-AMP + Apo-[carboxylase] <=> AMP + Holo-[carboxylase] (R05145, EC 6.3.4.15). Catalysed by BirA family transcriptional regulator, biotin operon repressor / biotin---[acetyl-CoA-carboxylase] ligase: birA.
Biotin sulfoxide => Biotin. Biotin sulfoxide + NADPH + H+ <=> Biotin + NADP+ + H2O (R10127, EC 1.-.-.-). Catalysed by biotin/methionine sulfoxide reductase: dmsA (CEDIAZO_01433).

Modules complete in this genome
Biotin biosynthesis, pimeloyl-ACP/CoA => biotin (M00123)
